Glutathione biosynthesis in Dokdonia sinensis

Class: Sulfur metabolism. Proteins placed by automatic annotation (unreviewed entries).

Sub-pathway: glutathione from L-cysteine and L-glutamate
Step 2 of 2: glutathione synthase (EC 6.3.2.3). Genes: gshB (EAX61_06730, A0A3M0G647)
  gamma-L-glutamyl-L-cysteine + glycine + ATP = glutathione + ADP + phosphate + H(+) [RHEA:13557]
